Organism: Arabidopsis thaliana
Source: MapMan bin assignment (Mercator4 X4, Ensembl Plants 39)

Genes assigned to this bin (2):
- EBF1 (EIN3-binding F box protein 1)
- EBF2 (EIN3-binding F box protein 2)

MapMan bin: Protein degradation > peptide tagging > Ubiquitin (UBQ)-anchor addition (ubiquitylation) > UBQ-ligase E3 activities > Cullin-based ubiquitylation complexes > SKP1-CUL1-FBX (SCF) E3 ligase complexes > F-BOX substrate adaptor components > EBF component
Identifier: 19.4.1.5.4.1.4.2
Parent bin: Protein degradation > peptide tagging > Ubiquitin (UBQ)-anchor addition (ubiquitylation) > UBQ-ligase E3 activities > Cullin-based ubiquitylation complexes > SKP1-CUL1-FBX (SCF) E3 ligase complexes > F-BOX substrate adaptor components
